Gut microbiome atlas model msp_1359: Riboflavin metabolism
Organism: unclassified Clostridiales 2 (metagenomic species pangenome msp_1359)
4 reactions.
The model file names no subsystems; reactions are grouped by the subsystem or pathway that their identifiers have in BiGG, VMH, KEGG or MetaCyc, so a group may be only a fragment of its pathway.

1. pyrimidine phosphatase, EC 3.1.3.-
   H2O + 5-Amino-6--5-phosphoribitylaminouracil -> Phosphate + H+ + 4--1-D-Ribitylamino-5-aminouracil  (cytosol)

2. ATP:FMN adenylyltransferase, EC 2.7.7.2
   ATP + FMN -> PPi + FAD  (cytosol)

3. Riboflavin-5-phosphate phosphohydrolase (acid optimum), EC 3.1.3.2
   H2O + FMN -> Phosphate + H+ + Riboflavin  (cytosol)

4. ATP:riboflavin 5'-phosphotransferase, EC 2.7.1.26
   ATP + Riboflavin -> ADP + FMN  (cytosol)